Organism: Litoreibacter ascidiaceicola. Proteins placed by automatic annotation (unreviewed entries).

Other members. Genes: efp (SAMN05444273_103488, A0A1M4YBJ0)

Pathway: polypeptide chain elongation (protein biosynthesis) in Litoreibacter ascidiaceicola.
